# External stimuli response > virus > tobamovirus multiplication > replication host factor (TOM1)

Organism: Brassica oleracea
Source: MapMan bin assignment (PLAZA 5.0)

Genes assigned to this bin (5):
- BolC1t01534H
- BolC1t01535H
- BolC2t11114H
- BolC5t29991H
- BolC9t55935H

Identifier: 26.11.2.1
Parent bin: External stimuli response > virus > tobamovirus multiplication
